Organism: Micromonas commoda
Source: MapMan bin assignment (PLAZA 5.0)

Genes assigned to this bin (1):
- MCO07G375

MapMan bin: Protein biosynthesis > ribosome biogenesis > large ribosomal subunit (LSU) > LSU processome > 60S ribosomal subunit cytoplasmic maturation > maturation factor (Sdo1)
Identifier: 17.1.2.2.3.5
Parent bin: Protein biosynthesis > ribosome biogenesis > large ribosomal subunit (LSU) > LSU processome > 60S ribosomal subunit cytoplasmic maturation
